# Tryptophan metabolism - Rickettsia conorii
KEGG pathway rco00380
Organism: Rickettsia conorii (Prokaryotes > Bacteria > Alphaproteobacteria > Rickettsia)
Genes are placed on KEGG's reference pathway by orthology. The organism may not use every step.
Class: Metabolism > Amino acid metabolism

## Reactions
2-Oxoadipate => Glutaryl-CoA. 2-Oxoadipate + CoA + NAD+ <=> Glutaryl-CoA + CO2 + NADH + H+ (R01933, EC 1.2.1.-). Catalysed by dihydrolipoyl dehydrogenase: pdhD (RC0693), pdhD (RC1239); 2-oxoglutarate dehydrogenase E2 component (dihydrolipoamide succinyltransferase): sucB (RC0226).
Acetoacetyl-CoA => Acetyl-CoA. 2 Acetyl-CoA <=> CoA + Acetoacetyl-CoA (R00238, EC 2.3.1.9). Catalysed by acetyl-CoA C-acetyltransferase: RC1134, RC1135.
